# ATP-dependent chromatin remodeling - Bombus terrestris (buff-tailed bumblebee)
KEGG pathway bter03082
Organism: Bombus terrestris (buff-tailed bumblebee) (Eukaryotes > Animals > Insects > Hymenoptera)
Projected from a reference pathway through KEGG orthologs, so not all of it need apply to this organism.
Class: Genetic Information Processing > Chromosome

[Genes]
- Iswi (100643266): LOW QUALITY PROTEIN: chromatin-remodeling complex ATPase chain Iswi [K11654; EC 5.6.2.-]
- Acf (100652277): bromodomain adjacent to zinc finger domain protein 1A isoform X2 [K11655]
- 100644320: bromodomain adjacent to zinc finger domain protein 2B isoform X1 [K26167]
- Chrac-16 (110119152): chromatin accessibility complex protein 1-like [K11656]
- Chrac-14 (100642846): DNA polymerase epsilon subunit 3 [K02326; EC 2.7.7.7]
- E(bx) (100646137): nucleosome-remodeling factor subunit NURF301 [K11728]
- Caf1-55 (100651191): probable histone-binding protein Caf1 [K10752]
- 100651827: chromatin complexes subunit BAP18 isoform X2 [K23406]
- Nurf-38 (100642602): inorganic pyrophosphatase [K11726; EC 3.6.1.1]
- 100647298: LOW QUALITY PROTEIN: serine/arginine repetitive matrix protein 2 [K25830]
- Mi-2 (100650421): LOW QUALITY PROTEIN: chromodomain-helicase-DNA-binding protein Mi-2 homolog [K11643; EC 5.6.2.-]
- HDAC1 (100642763): histone deacetylase Rpd3 [K06067; EC 3.5.1.98]
- MBD-like (100647694): methyl-CpG-binding domain protein 2 isoform X3 [K11590]
- MTA1-like (100643361): metastasis-associated protein MTA3 isoform X2 [K11660]
- simj (100649770): transcriptional repressor p66-beta isoform X1 [K23194]
- brm (100647538): ATP-dependent helicase brm isoform X1 [K11647; EC 5.6.2.-]
- brm (100646868): LOW QUALITY PROTEIN: ATP-dependent helicase brm [K11647; EC 5.6.2.-]
- Snr1 (100645668): SWI/SNF-related matrix-associated actin-dependent regulator of chromatin subfamily B member 1 [K11648]
- mor (100647553): SWI/SNF complex subunit SMARCC2 [K11649]
- Bap60 (100645390): brahma-associated protein of 60 kDa isoform X1 [K11650]
- 100651274: bromodomain-containing protein 4 [K11651]
- Arp1 (100646910): actin-5C [K05692]
- 100645887: actin, clone 403 [K05692]
- Bap55 (100646436): actin-like protein 6B [K11652]
- 100645937: actin-like protein 6B [K11652]
- BCL7-like (100648445): B-cell CLL/lymphoma 7 protein family member B isoform X1 [K25605]
- osa (100651892): trithorax group protein osa isoform X5 [K11653]
- d4 (100646981): zinc finger protein DPF3 isoform X2 [K13196]
- Lint-O (100648836): uncharacterized protein LOC100648836 [K13196]
- Bap170 (100643146): AT-rich interactive domain-containing protein 2 isoform X1 [K11765]
- polybromo (100642689): LOW QUALITY PROTEIN: protein polybromo-1 [K11757]
- Brd7-9 (100649806): LOW QUALITY PROTEIN: bromodomain-containing protein 7 [K11723]
- Ino80 (100648648): putative DNA helicase Ino80 [K11665; EC 5.6.2.-]
- 100645072: INO80 complex subunit B [K11666]
- 100645649: INO80 complex subunit C isoform X2 [K11667]
- l(3)L1231 (100651002): INO80 complex subunit D [K11668]
- 100648540: INO80 complex subunit E [K11669]
- NFRKB (100649343): nuclear factor related to kappa-B-binding protein isoform X2 [K11671]
- Rcd5 (100643064): microspherule protein 1 [K11674]
- Uch-L5 (100645207): ubiquitin carboxyl-terminal hydrolase isozyme L5 [K05610; EC 3.4.19.12]
- pont (100643427): ruvB-like 1 [K04499; EC 5.6.2.4]
- rept (100646796): ruvB-like 2 [K11338; EC 5.6.2.3]
- Arp5 (100642918): actin-related protein 5 [K11672]
- Arp8 (100650422): actin-related protein 8 isoform X1 [K11673]
- 100648336: transcriptional repressor protein YY1 isoform X2 [K09201]
- 100646785: non-histone protein 10 isoform X1 [K11680]
- dom (100648591): helicase domino isoform X5 [K11661; EC 5.6.2.-]
- DMAP1 (100644915): LOW QUALITY PROTEIN: DNA methyltransferase 1-associated protein 1 [K11324]
- Gas41 (100652049): YEATS domain-containing protein 4 [K11341]
- YL-1 (100646813): LOW QUALITY PROTEIN: vacuolar protein sorting-associated protein 72 homolog [K11664]
- 100645738: histone H2A [K11251]
- 100646144: histone H2A [K11251]
- 100644480: histone H2A [K11251]
- His2Av (100651471): histone H2A.V [K11251]
- Arp6 (100650608): actin-related protein 6 [K11662]
- 110119147: zinc finger HIT domain-containing protein 1 [K11663]
- Nipped-A (100647637): transformation/transcription domain-associated protein [K08874]
- MrgBP (100647768): LOW QUALITY PROTEIN: MRG/MORF4L-binding protein [K11343]
- Brd8 (100646440): bromodomain-containing protein 8 [K11321]
- Ing3 (100643179): LOW QUALITY PROTEIN: inhibitor of growth protein 3 [K11319]
- E(Pc) (100644499): enhancer of polycomb homolog 1 [K11322]
- Eaf6 (100645965): chromatin modification-related protein MEAF6 [K11344]
- Tip60 (100652130): histone acetyltransferase Tip60 [K11304; EC 2.3.1.48]
